# Secondary metabolism > phenolics

Organism: Triticum dicoccoides
Source: MapMan bin assignment (PLAZA 5.0)

Secondary metabolism > phenolics > p-coumaroyl-CoA biosynthesis (56):
- LOC119267500 (trans-cinnamate 4-monooxygenase-like)
- LOC119269412 (trans-cinnamate 4-monooxygenase)
- LOC119270798 (F-box/kelch-repeat protein At1g55270-like)
- LOC119270978 (phenylalanine ammonia-lyase-like)
- LOC119277409 (trans-cinnamate 4-monooxygenase)
- LOC119279017 (F-box/kelch-repeat protein At1g55270-like)
- LOC119279096 (phenylalanine ammonia-lyase-like)
- LOC119280476 (phenylalanine ammonia-lyase-like)
- LOC119284632 (F-box/kelch-repeat protein At1g55270-like)
- LOC119286575 (F-box/kelch-repeat protein At2g44130-like)
- LOC119286576 (F-box/kelch-repeat protein At2g44130-like)
- LOC119287720 (phenylalanine ammonia-lyase-like)
- LOC119291535 (F-box/kelch-repeat protein At1g55270-like)
- LOC119292174 (trans-cinnamate 4-monooxygenase-like)
- LOC119295189 (F-box/kelch-repeat protein At2g44130-like)
- LOC119295190 (F-box/kelch-repeat protein At2g44130-like)
- LOC119312374 (phenylalanine ammonia-lyase-like)
- LOC119314443 (F-box/kelch-repeat protein At1g80440-like)
- LOC119316312 (probable 4-coumarate--CoA ligase 3)
- LOC119317181 (phenylalanine ammonia-lyase)
- LOC119317512 (probable 4-coumarate--CoA ligase 2)
- LOC119317577 (phenylalanine ammonia-lyase-like)
- LOC119317588 (phenylalanine ammonia-lyase-like)
- LOC119317608 (phenylalanine ammonia-lyase-like)
- LOC119320474 (phenylalanine ammonia-lyase-like)
- LOC119321240 (probable 4-coumarate--CoA ligase 3)
- LOC119322895 (F-box/kelch-repeat protein At1g80440-like)
- LOC119325433 (probable 4-coumarate--CoA ligase 2)
- LOC119331573 (F-box/kelch-repeat protein At1g55270-like)
- LOC119336722 (probable 4-coumarate--CoA ligase 4)
- LOC119354057 (phenylalanine ammonia-lyase-like)
- LOC119355848 (phenylalanine ammonia-lyase)
- LOC119360139 (phenylalanine ammonia-lyase-like)
- LOC119360175 (phenylalanine ammonia-lyase-like)
- LOC119362773 (probable 4-coumarate--CoA ligase 5)
- LOC119363245 (phenylalanine ammonia-lyase-like)
- LOC119364992 (phenylalanine ammonia-lyase-like)
- TRIDC1AG017010
- TRIDC1BG005610
- TRIDC1BG017890
- TRIDC2AG018220
- TRIDC2AG025300
- TRIDC2AG055000
- TRIDC2AG055010
- TRIDC2BG029780
- TRIDC2BG057740
- TRIDC2BG057760
- TRIDC2BG057770
- TRIDC3AG001190
- TRIDC5AG075700
- TRIDC5BG070680
- TRIDC6AG035450
- TRIDC6BG032230
- TRIDC6BG042200
- TRIDC7AG051730
- TRIDC7BG042110

Secondary metabolism > phenolics > flavonoid biosynthesis (75):
- LOC119368967 (leucoanthocyanidin dioxygenase 2-like)
- LOC119352829 (chalcone synthase 2-like)
- LOC119278582 (acetyl-CoA carboxylase 1-like)
- TRIDC4AG011720
- TRIDC1BG004270
- TRIDC1BG068360
- LOC119361794 (chalcone synthase 2-like)
- LOC119300945 (probable chalcone--flavonone isomerase 3)
- LOC119293074 (polyphenol oxidase I, chloroplastic-like)
- LOC119366176 (chalcone synthase 2-like)
- TRIDC6AG005000
- LOC119365932 (naringenin,2-oxoglutarate 3-dioxygenase-like)
- LOC119300036 (chalcone synthase 2)
- TRIDC6AG049560
- FLS1 (flavonol synthase 1)
- TRIDC7AG019090
- LOC119366543 (naringenin,2-oxoglutarate 3-dioxygenase-like)
- TRIDC6BG007210
- TRIDC2AG002670
- LOC119316920 (chalcone synthase 2-like)
- LOC119324987 (leucoanthocyanidin dioxygenase 2-like)
- TRIDC2BG023780
- LOC119324652 (3-ketoacyl-CoA thiolase 2, peroxisomal-like)
- LOC119356930 (chalcone synthase 2-like)
- TRIDC1BG002950
- LOC119287585 (acetyl-CoA carboxylase 1-like)
- LOC119335327 (cytochrome P450 93A3-like)
- LOC119362110 (acetyl-CoA carboxylase 2)
- TRIDC2AG069640
- TRIDC6AG001340
- LOC119308464 (probable chalcone--flavonone isomerase 3)
- TRIDC1BG004260
- LOC119322175 (flavonoid 3'-monooxygenase CYP75B4-like)
- TRIDC4BG038710
- LOC119277004 (3-hydroxyisobutyryl-CoA hydrolase-like protein 5)
- LOC119292043 (flavanone 3-dioxygenase 2-like)
- TRIDC2AG066420
- TRIDC3AG046950
- LOC119355979 (flavanone 3-dioxygenase 2-like)
- LOC119282563 (polyphenol oxidase I, chloroplastic-like)
- LOC119268077 (3-ketoacyl-CoA thiolase 2, peroxisomal-like)
- LOC119332204 (cytochrome P450 93A3-like)
- LOC119312653 (acetyl-CoA carboxylase 1-like)
- TRIDC1BG074020
- TRIDC1AG000120
- LOC119356826 (flavonol 3-O-glucosyltransferase UGT89B1-like)
- TRIDC6BG020790
- LOC119314263 (leucoanthocyanidin dioxygenase 1-like)
- LOC119340807 (chalcone--flavonone isomerase-like)
- LOC119349729 (chalcone synthase 2-like)
- TRIDC3AG038040
- LOC119361861 (chalcone synthase 2)
- TRIDC3AG042950
- TRIDC2AG002660
- LOC119312504 (chalcone--flavonone isomerase)
- TRIDC3BG053270
- TRIDC2AG066350
- TRIDC5AG067950
- LOC119295285 (flavonoid 3'-monooxygenase CYP75B3-like)
- TRIDC3BG042790
- LOC119366541 (chalcone synthase 2-like)
- TRIDC7BG071660
- LOC119318539 (3-ketoacyl-CoA thiolase 2, peroxisomal-like)
- LOC119332370 (3-ketoacyl-CoA thiolase 2, peroxisomal-like)
- TRIDC6AG004980
- TRIDC2BG077760
- TRIDC2BG088640
- LOC119294168 (flavonol synthase/flavanone 3-hydroxylase-like)
- LOC119349646 (chalcone synthase 2-like)
- LOC119300456 (chalcone synthase 2-like)
- LOC119338089 (flavonoid 3'-monooxygenase CYP75B4-like)
- LOC119316929 (chalcone synthase 2-like)
- TRIDC7BG008670
- LOC119333672 (cytochrome P450 93A3-like)
- LOC119368390 (polyphenol oxidase, chloroplastic-like)

Identifier: 9.2
Parent bin: Secondary metabolism
Child terms with annotated genes: Secondary metabolism > phenolics > p-coumaroyl-CoA biosynthesis (56); Secondary metabolism > phenolics > flavonoid biosynthesis (75)
